Pyruvate oxidation in Candidatus Nitrosoglobus terrae TAO100

Genome GCF_002356115.1 (Gammaproteobacteria); 3 of 10 orthologous groups present.

- AcoB, Pyruvate/2-oxoglutarate/acetoin dehydrogenase complex, dehydrogenase (E1) component, beta subunit (COG0022; EC 1.2.4.1): TAO_RS06570 (WP_096527165.1, 327 aa)
- AceF, Pyruvate/2-oxoglutarate dehydrogenase complex, dihydrolipoamide acyltransferase (E2) component (COG0508; EC 2.3.1.12): TAO_RS06565 (WP_096527164.1, 902 aa), TAO_RS08580 (WP_096527514.1, 421 aa)
- AcoA, TPP-dependent pyruvate or acetoin dehydrogenase subunit alpha (COG1071; EC 1.2.4.1): TAO_RS06575 (WP_096527166.1, 342 aa)
Not found in this genome: PorA (COG0674), PorB (COG1013), PorG (COG1014), PorD (COG1144), PflD (COG1882), AceE (COG2609), PDC1 (COG3961)
